Pyruvate oxidation in Actinomarinicola tropica SCSIO 58843

Genome GCF_009650215.1 (Actinomycetota); 8 of 10 orthologous groups present.

- AcoB, Pyruvate/2-oxoglutarate/acetoin dehydrogenase complex, dehydrogenase (E1) component, beta subunit (COG0022; EC 1.2.4.1): GH723_RS03795 (WP_267471334.1, 334 aa)
- AceF, Pyruvate/2-oxoglutarate dehydrogenase complex, dihydrolipoamide acyltransferase (E2) component (COG0508; EC 2.3.1.12): GH723_RS03790 (WP_153758397.1, 410 aa), GH723_RS06580 (WP_229023129.1, 1222 aa), GH723_RS12620 (WP_153759980.1, 477 aa), GH723_RS16800 (WP_229022898.1, 95 aa)
- PorA, Pyruvate:ferredoxin oxidoreductase or related 2-oxoacid:ferredoxin oxidoreductase, alpha subunit (COG0674; EC 1.2.7.1): GH723_RS08990 (WP_229023207.1, 624 aa), GH723_RS11480 (WP_153759773.1, 1211 aa)
- PorB, Pyruvate:ferredoxin oxidoreductase or related 2-oxoacid:ferredoxin oxidoreductase, beta subunit (COG1013; EC 1.2.7.1): GH723_RS08995 (WP_229023208.1, 338 aa), GH723_RS11480 (WP_153759773.1, 1211 aa)
- PorG, Pyruvate:ferredoxin oxidoreductase or related 2-oxoacid:ferredoxin oxidoreductase, gamma subunit (COG1014; EC 1.2.7.1): GH723_RS08990 (WP_229023207.1, 624 aa), GH723_RS11480 (WP_153759773.1, 1211 aa)
- AcoA, TPP-dependent pyruvate or acetoin dehydrogenase subunit alpha (COG1071; EC 1.2.4.1): GH723_RS03800 (WP_153758398.1, 361 aa)
- PorD, Pyruvate:ferredoxin oxidoreductase or related 2-oxoacid:ferredoxin oxidoreductase, delta subunit (COG1144; EC 1.2.7.1): GH723_RS11480 (WP_153759773.1, 1211 aa)
- AceE, Pyruvate dehydrogenase complex, dehydrogenase (E1) component (COG2609; EC 1.2.4.1): GH723_RS12725 (WP_153761204.1, 906 aa)
Not found in this genome: PflD (COG1882), PDC1 (COG3961)
